Lipoprotein biosynthesis (signal peptide cleavage) in Cryobacterium cheniae

Class: Protein modification. Proteins placed by automatic annotation (unreviewed entries).

Other members. Genes: lspA (E3T23_10670, A0A4V3IHZ6)
